Transport, periplasmatic in Burkholderia cepacia LO6 (part 1 of 2)
Subsystem of AGORA2 Burkholderia cepacia LO6, a genome-scale metabolic model of Burkholderia cepacia LO6, version 2.01. It holds 348 reactions.

- (S)-propane-1,2-diol [extracellular space] <-> (S)-propane-1,2-diol [periplasm]. (S)-propane-1,2-diol diffusion extracellular to periplasm, no gene assigned.
- (S)-propane-1,2-diol [periplasm] <-> (S)-propane-1,2-diol [cytosol]. S-Propane-1,2-diol facilitated transport, periplasmatic, no gene assigned.
- 1,5-Diaminopentane [extracellular space] <-> 1,5-Diaminopentane [periplasm]. 1,5-Diaminopentane diffusion extracellular to periplasm, no gene assigned.
- 1,5-Diaminopentane [cytosol] -> 1,5-Diaminopentane [periplasm]. 1,5-Diaminopentane (cadaverine) export, periplasmatic, no gene assigned.
- meso-2,6-Diaminoheptanedioate [extracellular space] <-> meso-2,6-Diaminoheptanedioate [periplasm]. meso-2,6-Diaminoheptanedioate diffusion extracellular to periplasm, no gene assigned.
- meso-2,6-Diaminoheptanedioate [periplasm] + H+ [periplasm] <-> meso-2,6-Diaminoheptanedioate [cytosol] + H+ [cytosol]. meso-2,6-Diaminoheptanedioate transport via proton symport, reversible, periplasmatic, no gene assigned.
- 2-Hydroxyphenylacetate [extracellular space] <-> 2-Hydroxyphenylacetate [periplasm]. 2-Hydroxyphenylacetate diffusion extracellular to periplasm, no gene assigned.
- 2-Hydroxyphenylacetate [periplasm] + H+ [periplasm] <-> 2-Hydroxyphenylacetate [cytosol] + H+ [cytosol]. 2-Hydroxyphenylacetate transport in via proton symport reversible, periplasmatic, no gene assigned.
- (3,4-dihydroxyphenyl)acetate [extracellular space] <-> (3,4-dihydroxyphenyl)acetate [periplasm]. (3,4-dihydroxyphenyl)acetate diffusion extracellular to periplasm, no gene assigned.
- (3,4-dihydroxyphenyl)acetate [periplasm] + H+ [periplasm] <-> (3,4-dihydroxyphenyl)acetate [cytosol] + H+ [cytosol]. (3,4-dihydroxyphenyl)acetate transport in via proton symport reversible, periplasmatic, no gene assigned.
- 4-Aminobutanoate [extracellular space] <-> 4-Aminobutanoate [periplasm]. 4-Aminobutanoate diffusion extracellular to periplasm, no gene assigned.
- 4-Aminobutanoate [periplasm] + H+ [periplasm] <-> 4-Aminobutanoate [cytosol] + H+ [cytosol]. Transport of 4-Aminobutyrate  via Proton Symport, Reversible, periplasmatic, no gene assigned.
- 4-hydroxyphenylacetate [extracellular space] <-> 4-hydroxyphenylacetate [periplasm]. 4-hydroxyphenylacetate diffusion extracellular to periplasm, no gene assigned.
- 4-hydroxyphenylacetate [periplasm] + H+ [periplasm] <-> 4-hydroxyphenylacetate [cytosol] + H+ [cytosol]. hydroxyphenylacetate transport in via proton symporter, periplasmatic, no gene assigned.
- Acetoacetate [extracellular space] <-> Acetoacetate [periplasm]. acetoacetate diffusion extracellular to periplasm, no gene assigned.
- Acetoacetate [periplasm] + H+ [periplasm] <-> Acetoacetate [cytosol] + H+ [cytosol]. Acetoacetate Transport via Proton Symport, periplasmatic, no gene assigned.
- N-acetyl-D-glucosamine [extracellular space] <-> N-acetyl-D-glucosamine [periplasm]. N-acetyl-D-glucosamine diffusion extracellular to periplasm, no gene assigned.
- N-acetyl-D-glucosamine [periplasm] + H+ [periplasm] -> N-acetyl-D-glucosamine [cytosol] + H+ [cytosol]. N-acetylglucosamine transport via proton symport irreversible, periplasmatic, no gene assigned.
- N-acetyl-D-glucosamine [periplasm] + Phosphoenolpyruvate [cytosol] -> N-acetyl-D-glucosamine 6-phosphate(2-) [cytosol] + Pyruvate [cytosol]. N-Acetyl-D-glucosamine transport via PEP:Pyr PTS, periplasmatic, no gene assigned.
- H+ [periplasm] + Pyruvate [periplasm] <-> H+ [cytosol] + Pyruvate [cytosol]. Transport of Pyruvate Reversible via Proton Symport, periplasmatic, no gene assigned.
- cis-Aconitate [extracellular space] <-> cis-Aconitate [periplasm]. cis-Aconitate diffusion extracellular to periplasm, no gene assigned.
- cis-Aconitate [periplasm] + H+ [periplasm] -> cis-Aconitate [cytosol] + H+ [cytosol]. cis-Aconitate transport via proton symport irreversible, periplasmatic, no gene assigned.
- Acetate [extracellular space] <-> Acetate [periplasm]. acetate diffusion extracellular to periplasm, no gene assigned.
- Acetate [periplasm] <-> Acetate [cytosol]. acetate transporter, periplasmatic, no gene assigned.
- Adenine [extracellular space] <-> Adenine [periplasm]. Adenine diffusion extracellular to periplasm, no gene assigned.
- Adenosylcobalamin [extracellular space] <-> Adenosylcobalamin [periplasm]. Adenosylcobalamin diffusion extracellular to periplasm, no gene assigned.
- Adenosylcobalamin [periplasm] + ATP [cytosol] + H2O [cytosol] -> Adenosylcobalamin [cytosol] + ADP [cytosol] + H+ [cytosol] + phosphate [cytosol]. Adenosylcobalamin transport via ABC system, periplasmatic, no gene assigned.
- 2-Oxoglutarate [extracellular space] <-> 2-Oxoglutarate [periplasm]. 2-Oxoglutarate diffusion extracellular to periplasm, no gene assigned.
- 2-Oxoglutarate [periplasm] + H+ [periplasm] <-> 2-Oxoglutarate [cytosol] + H+ [cytosol]. 2-oxoglutarate reversible transport via symport, periplasmatic, no gene assigned.
- L-alanyl-L-aspartate [extracellular space] <-> L-alanyl-L-aspartate [periplasm]. L-alanyl-L-aspartate diffusion extracellular to periplasm, no gene assigned.
- L-alanyl-L-aspartate [periplasm] + ATP [cytosol] + H2O [cytosol] -> ADP [cytosol] + L-alanyl-L-aspartate [cytosol] + H+ [cytosol] + phosphate [cytosol]. L-alanyl-L-aspartate transport via ABC system, periplasmatic, no gene assigned.
- L-alanyl-L-glutamine [extracellular space] <-> L-alanyl-L-glutamine [periplasm]. L-alanyl-L-glutamine diffusion extracellular to periplasm, no gene assigned.
- L-alanyl-L-glutamine [periplasm] + ATP [cytosol] + H2O [cytosol] -> ADP [cytosol] + L-alanyl-L-glutamine [cytosol] + H+ [cytosol] + phosphate [cytosol]. L-alanyl-L-glutamine transport via ABC system, periplasmatic, no gene assigned.
- L-alanyl-L-glutamate [extracellular space] <-> L-alanyl-L-glutamate [periplasm]. L-alanyl-L-glutamate diffusion extracellular to periplasm, no gene assigned.
- L-alanyl-L-glutamate [periplasm] + ATP [cytosol] + H2O [cytosol] -> ADP [cytosol] + L-alanyl-L-glutamate [cytosol] + H+ [cytosol] + phosphate [cytosol]. L-alanyl-L-glutamate transport via ABC system, periplasmatic, no gene assigned.
- L-alanylglycine [extracellular space] <-> L-alanylglycine [periplasm]. L-alanylglycine diffusion extracellular to periplasm, no gene assigned.
- L-alanylglycine [periplasm] + ATP [cytosol] + H2O [cytosol] -> ADP [cytosol] + L-alanylglycine [cytosol] + H+ [cytosol] + phosphate [cytosol]. L-alanylglycine transport via ABC system, periplasmatic, no gene assigned.
- L-alanyl-L-histidine [extracellular space] <-> L-alanyl-L-histidine [periplasm]. L-alanyl-L-histidine diffusion extracellular to periplasm, no gene assigned.
- L-alanyl-L-histidine [periplasm] + ATP [cytosol] + H2O [cytosol] -> ADP [cytosol] + L-alanyl-L-histidine [cytosol] + H+ [cytosol] + phosphate [cytosol]. L-alanyl-L-histidine transport via ABC system, periplasmatic, no gene assigned.
- L-alanyl-L-leucine [extracellular space] <-> L-alanyl-L-leucine [periplasm]. L-alanyl-L-leucine diffusion extracellular to periplasm, no gene assigned.
- L-alanyl-L-leucine [periplasm] + ATP [cytosol] + H2O [cytosol] -> ADP [cytosol] + L-alanyl-L-leucine [cytosol] + H+ [cytosol] + phosphate [cytosol]. L-alanyl-L-leucine transport via ABC system, periplasmatic, no gene assigned.
- L-alanyl-L-threonine [extracellular space] <-> L-alanyl-L-threonine [periplasm]. L-alanyl-L-threonine diffusion extracellular to periplasm, no gene assigned.
- L-alanyl-L-threonine [periplasm] + ATP [cytosol] + H2O [cytosol] -> ADP [cytosol] + L-alanyl-L-threonine [cytosol] + H+ [cytosol] + phosphate [cytosol]. L-alanyl-L-threonine transport via ABC system, periplasmatic, no gene assigned.
- Allantoin [extracellular space] <-> Allantoin [periplasm]. Allantoin diffusion extracellular to periplasm, no gene assigned.
- Allantoin [periplasm] + H+ [periplasm] <-> Allantoin [cytosol] + H+ [cytosol]. Allatoin transport in via proton symport, periplasmatic, no gene assigned.
- D-Arabinose [extracellular space] <-> D-Arabinose [periplasm]. D-Arabinose diffusion extracellular to periplasm, no gene assigned.
- D-Arabinose [periplasm] + ATP [cytosol] + H2O [cytosol] -> ADP [cytosol] + D-Arabinose [cytosol] + H+ [cytosol] + phosphate [cytosol]. L-arabinose transport via ABC system, periplasmatic, no gene assigned.
- L-arabinose [extracellular space] <-> L-arabinose [periplasm]. L-arabinose diffusion extracellular to periplasm, no gene assigned.
- L-arabinose [periplasm] + ATP [cytosol] + H2O [cytosol] -> ADP [cytosol] + L-arabinose [cytosol] + H+ [cytosol] + phosphate [cytosol]. L-arabinose transport via ABC system, periplasmatic (EC 3.6.3.17), no gene assigned.
- Arbutin [extracellular space] <-> Arbutin [periplasm]. Arbutin diffusion extracellular to periplasm, no gene assigned.
- Arbutin [periplasm] + Phosphoenolpyruvate [cytosol] -> Arbutin 6-phosphate [cytosol] + Pyruvate [cytosol]. arbutin transport via PEP:Pyr PTS, periplasmatic, no gene assigned.
- L-arginine [extracellular space] <-> L-arginine [periplasm]. L-arginine diffusion extracellular to periplasm, no gene assigned.
- L-arginine [periplasm] + H+ [periplasm] <-> L-arginine [cytosol] + H+ [cytosol]. L-arganine reversible transport via proton symport, periplasmatic, no gene assigned.
- L-asparagine [extracellular space] <-> L-asparagine [periplasm]. L-asparagine diffusion extracellular to periplasm, no gene assigned.
- L-asparagine [periplasm] + H+ [periplasm] <-> L-asparagine [cytosol] + H+ [cytosol]. L-asparagine reversible transport via proton symport, periplasmatic, no gene assigned.
- L-aspartate [extracellular space] <-> L-aspartate [periplasm]. L-aspartate diffusion extracellular to periplasm, no gene assigned.
- L-aspartate [periplasm] + ATP [cytosol] + H2O [cytosol] -> ADP [cytosol] + L-aspartate [cytosol] + H+ [cytosol] + phosphate [cytosol]. L-aspartate transport via ABC system, periplasmatic (EC 3.6.3.21), no gene assigned.
- L-aspartate [periplasm] + H+ [periplasm] <-> L-aspartate [cytosol] + H+ [cytosol]. L-aspartate reversible transport via proton symport, periplasmatic, no gene assigned.
- L-aspartate [periplasm] + 2 H+ [periplasm] -> L-aspartate [cytosol] + 2 H+ [cytosol]. Aspartate transport via proton symport (2 H) irreversible, periplasmatic, no gene assigned.
- (R)-3-hydroxybutyrate [extracellular space] <-> (R)-3-hydroxybutyrate [periplasm]. (R)-3-hydroxybutyrate diffusion extracellular to periplasm, no gene assigned.
- (R)-3-hydroxybutyrate [periplasm] <-> (R)-3-hydroxybutyrate [cytosol]. Transport of (R)-3-hydroxybutanoate [extraorganism-cytosol](passive), periplasmatic, no gene assigned.
- butanesulfonate [extracellular space] <-> butanesulfonate [periplasm]. butanesulfonate diffusion extracellular to periplasm, no gene assigned.
- ATP [cytosol] + butanesulfonate [periplasm] + H2O [cytosol] -> ADP [cytosol] + butanesulfonate [cytosol] + H+ [cytosol] + phosphate [cytosol]. butanesulfonate transport via ABC system, periplasmatic, no gene assigned.
- Butyrate [extracellular space] <-> Butyrate [periplasm]. butyrate diffusion extracellular to periplasm, no gene assigned.
- Butyrate [periplasm] + H+ [periplasm] -> Butyrate [cytosol] + H+ [cytosol]. Butyrate transport via proton symport, periplasmatic, no gene assigned.
- Benzamide [periplasm] + H+ [periplasm] <-> Benzamide [cytosol] + H+ [cytosol]. Benzamide transport via proton symport, periplasm, no gene assigned.
- benzoate [cytosol] -> benzoate [periplasm]. beta-glucuronidase reaction product export Benzoate, periplasmatic, no gene assigned.
- benzoate [extracellular space] <-> benzoate [periplasm]. benzoate diffusion extracellular to periplasm, no gene assigned.
- calcium(2+) [extracellular space] <-> calcium(2+) [periplasm]. calcium(2+) diffusion extracellular to periplasm (EC 3.6.3.8), no gene assigned.
- calcium(2+) [periplasm] + H+ [cytosol] -> calcium(2+) [cytosol] + H+ [periplasm]. Calcium transport via proton antiport, irreversible, periplasmatic, no gene assigned.
- Cob(I)alamin [extracellular space] <-> Cob(I)alamin [periplasm]. Cob(I)alamin diffusion extracellular to periplasm, no gene assigned.
- ATP [cytosol] + Cob(I)alamin [periplasm] + H2O [cytosol] -> ADP [cytosol] + Cob(I)alamin [cytosol] + H+ [cytosol] + phosphate [cytosol]. Cob(1)alamin transport via ABC system, periplasmatic (EC 3.6.3.33), no gene assigned.
- Cob(II)alamin [extracellular space] <-> Cob(II)alamin [periplasm]. Cob(II)alamin diffusion extracellular to periplasm, no gene assigned.
- ATP [cytosol] + Cob(II)alamin [periplasm] + H2O [cytosol] -> ADP [cytosol] + Cob(II)alamin [cytosol] + H+ [cytosol] + phosphate [cytosol]. Cob(II)alamin transport via ABC system, periplasmatic, no gene assigned.
- ATP [cytosol] + Cadmium [cytosol] + H2O [cytosol] -> ADP [cytosol] + Cadmium [periplasm] + H+ [cytosol] + phosphate [cytosol]. cadmium transport out via ABC system, periplasmatic, no gene assigned.
- Cadmium [cytosol] + H+ [periplasm] + potassium [periplasm] <-> Cadmium [periplasm] + H+ [cytosol] + potassium [cytosol]. cadmium transport out via antiport, reversible, periplasmatic, no gene assigned.
- Cadmium [extracellular space] <-> Cadmium [periplasm]. Cadmium diffusion extracellular to periplasm, no gene assigned.
- potassium [periplasm] <-> potassium [cytosol]. potassium transport via uniport reversible (facilitated diffusion), periplasmatic, no gene assigned.
- H+ [periplasm] + potassium [periplasm] + Zinc [cytosol] <-> H+ [cytosol] + potassium [cytosol] + Zinc [periplasm]. ZN2t4, periplasmatic, no gene assigned.
- Zinc [extracellular space] <-> Zinc [periplasm]. Zinc diffusion extracellular to periplasm, no gene assigned.
- ATP [cytosol] + H2O [cytosol] + Zinc [periplasm] -> ADP [cytosol] + H+ [cytosol] + phosphate [cytosol] + Zinc [cytosol]. zinc transport via ABC system, periplasmatic (EC 3.6.3.5), no gene assigned.
- L-cysteinylglycine [extracellular space] <-> L-cysteinylglycine [periplasm]. L-cysteinylglycine diffusion extracellular to periplasm, no gene assigned.
- ATP [cytosol] + L-cysteinylglycine [periplasm] + H2O [cytosol] -> ADP [cytosol] + L-cysteinylglycine [cytosol] + H+ [cytosol] + phosphate [cytosol]. L-cysteinylglycine transport via ABC system, periplasmatic, no gene assigned.
- Choline [extracellular space] <-> Choline [periplasm]. Choline diffusion extracellular to periplasm, no gene assigned.
- Choline [periplasm] + H+ [periplasm] <-> Choline [cytosol] + H+ [cytosol]. choline transport via proton symport, reversible, periplasmatic, no gene assigned.
- Citrate [extracellular space] <-> Citrate [periplasm]. Citrate diffusion extracellular to periplasm, no gene assigned.
- Citrate [periplasm] + H+ [periplasm] -> Citrate [cytosol] + H+ [cytosol]. citrate transport in via proton symport, periplasmatic, no gene assigned.
- Chloride [extracellular space] <-> Chloride [periplasm]. Chloride diffusion extracellular to periplasm, no gene assigned.
- Chloride [periplasm] <-> Chloride [cytosol]. Major Facilitator(MFS) TCDB:2.A.1.14.6, periplasmatic, no gene assigned.
- CO2 [extracellular space] <-> CO2 [periplasm]. carbon dioxide diffusion extracellular to periplasm, no gene assigned.
- CO2 [periplasm] <-> CO2 [cytosol]. CO2 Transporter via Diffusion, periplasmatic, no gene assigned.
- Co2+ [extracellular space] <-> Co2+ [periplasm]. Co2+ diffusion extracellular to periplasm, no gene assigned.
- Co2+ [cytosol] <-> Co2+ [periplasm]. cobalt transport in/out via permease (no H+), periplasmatic, no gene assigned.
- cytosine [extracellular space] <-> cytosine [periplasm]. cytosine diffusion extracellular to periplasm, no gene assigned.
- cytosine [periplasm] + H+ [periplasm] -> cytosine [cytosol] + H+ [cytosol]. cytosine transport in via proton symport, periplasmatic, no gene assigned.
- Cu2+ [extracellular space] <-> Cu2+ [periplasm]. Cu2+ diffusion extracellular to periplasm, no gene assigned.
- ATP [cytosol] + Cu2+ [periplasm] + H2O [cytosol] -> ADP [cytosol] + Cu2+ [cytosol] + H+ [cytosol] + phosphate [cytosol]. Copper transport via ABC system, periplasmatic, no gene assigned.
- ATP [cytosol] + Cu2+ [cytosol] + H2O [cytosol] -> ADP [cytosol] + Cu2+ [periplasm] + H+ [cytosol] + phosphate [cytosol]. Copper export via ATPase, periplasmatic, no gene assigned.
- L-cysteine [extracellular space] <-> L-cysteine [periplasm]. L-cysteine diffusion extracellular to periplasm, no gene assigned.
- L-cysteine [periplasm] + H+ [periplasm] <-> L-cysteine [cytosol] + H+ [cytosol]. L-cysteine reversible transport via proton symport, periplasmatic, no gene assigned.
- 2-deoxy-D-ribose [extracellular space] <-> 2-deoxy-D-ribose [periplasm]. 2-deoxy-D-ribose diffusion extracellular to periplasm, no gene assigned.
- ATP [cytosol] + 2-deoxy-D-ribose [periplasm] + H2O [cytosol] -> ADP [cytosol] + 2-deoxy-D-ribose [cytosol] + H+ [cytosol] + phosphate [cytosol]. Deoxyribose transport via ABC system, periplasmatic, no gene assigned.
- Ethanolamine [extracellular space] <-> Ethanolamine [periplasm]. etha[c] diffusion extracellular to periplasm, no gene assigned.
- Ethanolamine [periplasm] + H+ [periplasm] -> Ethanolamine [cytosol] + H+ [cytosol]. Ethanolamine transport in via proton symport, periplasmatic, no gene assigned.
- ethanesulfonate [extracellular space] <-> ethanesulfonate [periplasm]. ethanesulfonate diffusion extracellular to periplasm, no gene assigned.
- ATP [cytosol] + ethanesulfonate [periplasm] + H2O [cytosol] -> ADP [cytosol] + ethanesulfonate [cytosol] + H+ [cytosol] + phosphate [cytosol]. ethanesulfonate transport via ABC system, periplasmatic, no gene assigned.
- Fe2+ [extracellular space] <-> Fe2+ [periplasm]. Fe2+ diffusion extracellular to periplasm, no gene assigned.
- ATP [cytosol] + Fe2+ [periplasm] + H2O [cytosol] -> ADP [cytosol] + Fe2+ [cytosol] + H+ [cytosol] + phosphate [cytosol]. iron (II) transport via ABC system, periplasmatic, no gene assigned.
- Fe3+ [extracellular space] <-> Fe3+ [periplasm]. Fe3+ diffusion extracellular to periplasm, no gene assigned.
- ATP [cytosol] + Fe3+ [periplasm] + H2O [cytosol] -> ADP [cytosol] + Fe3+ [cytosol] + H+ [cytosol] + phosphate [cytosol]. iron (III) transport via ABC system, periplasmatic (EC 3.6.3.30), no gene assigned.
- D-Fructose [extracellular space] <-> D-Fructose [periplasm]. D-Fructose diffusion extracellular to periplasm, no gene assigned.
- D-Fructose [periplasm] + Phosphoenolpyruvate [cytosol] -> D-Fructose 1-phosphate [cytosol] + Pyruvate [cytosol]. D-fructose transport via PEP:Pyr PTS, periplasmatic, no gene assigned.
- L-fucose [extracellular space] <-> L-fucose [periplasm]. L-fucose diffusion extracellular to periplasm, no gene assigned.
- 2 L-fucose [periplasm] + H+ [periplasm] <-> 2 L-fucose [cytosol] + H+ [cytosol]. L-fucose transport via proton symport (2 per proton), periplasmatic, no gene assigned.
- Fumarate [extracellular space] <-> Fumarate [periplasm]. Fumarate diffusion extracellular to periplasm, no gene assigned.
- Fumarate [periplasm] + 2 H+ [periplasm] -> Fumarate [cytosol] + 2 H+ [cytosol]. Fumarate transport via proton symport (2 H), periplasmatic, no gene assigned.
- Fumarate [cytosol] <-> Fumarate [periplasm]. Fumarate transport via diffusion, periplasmatic, no gene assigned.
- D-Galactonate [extracellular space] <-> D-Galactonate [periplasm]. D-Galactonate diffusion extracellular to periplasm, no gene assigned.
- D-Galactonate [periplasm] + H+ [periplasm] <-> D-Galactonate [cytosol] + H+ [cytosol]. D-galactonate transport via proton symport, reversible, periplasmatic, no gene assigned.
- D-Galactarate [extracellular space] <-> D-Galactarate [periplasm]. D-Galactarate diffusion extracellular to periplasm, no gene assigned.
- D-Galactarate [periplasm] + H+ [periplasm] <-> D-Galactarate [cytosol] + H+ [cytosol]. galactarate transport in via proton symport, periplasmatic, no gene assigned.
- galactitol [extracellular space] <-> galactitol [periplasm]. galactitol diffusion extracellular to periplasm, no gene assigned.
- galactitol [periplasm] + Phosphoenolpyruvate [cytosol] -> Galactitol 1-phosphate [cytosol] + Pyruvate [cytosol]. Galactitol transport via PEP:Pyr PTS, periplasmatic, no gene assigned.
- D-Galacturonate [cytosol] + H+ [cytosol] <-> D-Galacturonate [periplasm] + H+ [periplasm]. galacturonate transport in via proton symport, periplasmatic, no gene assigned.
- D-Galacturonate [extracellular space] <-> D-Galacturonate [periplasm]. D-Galacturonate diffusion extracellular to periplasm, no gene assigned.
- D-Galactose [extracellular space] <-> D-Galactose [periplasm]. D-Galactose diffusion extracellular to periplasm, no gene assigned.
- ATP [cytosol] + D-Galactose [periplasm] + H2O [cytosol] -> ADP [cytosol] + D-Galactose [cytosol] + H+ [cytosol] + phosphate [cytosol]. D-galactose transport via ABC system, periplasmatic (EC 3.6.3.17), no gene assigned.
- D-Galactose [periplasm] + 2 H+ [periplasm] <-> D-Galactose [cytosol] + 2 H+ [cytosol]. D-Galactose Transport via Proton Symport, periplasmatic, no gene assigned.
- D-Glucosamine [extracellular space] <-> D-Glucosamine [periplasm]. D-Glucosamine diffusion extracellular to periplasm, no gene assigned.
- D-Glucosamine [periplasm] + Phosphoenolpyruvate [cytosol] -> D-Glucosamine 6-phosphate [cytosol] + Pyruvate [cytosol]. D-glucosamine transport via PEP:Pyr PTS, periplasmatic, no gene assigned.
- D-Glucosamine [periplasm] + H+ [periplasm] <-> D-Glucosamine [cytosol] + H+ [cytosol]. glucosamine transport (proton symport), periplasmatic, no gene assigned.
- glycolaldehyde [extracellular space] <-> glycolaldehyde [periplasm]. glycolaldehyde diffusion extracellular to periplasm, no gene assigned.
- glycolaldehyde [periplasm] <-> glycolaldehyde [cytosol]. Glycoaldehydye reversible transport, periplasmatic, no gene assigned.
- D-gluconate [extracellular space] <-> D-gluconate [periplasm]. D-gluconate diffusion extracellular to periplasm, no gene assigned.
- D-gluconate [periplasm] + H+ [periplasm] <-> D-gluconate [cytosol] + H+ [cytosol]. D-gluconate transport via proton symport, reversible, periplasmatic, no gene assigned.
- D-glucarate(2-) [extracellular space] <-> D-glucarate(2-) [periplasm]. D-glucarate(2-) diffusion extracellular to periplasm, no gene assigned.
- D-glucarate(2-) [periplasm] + H+ [periplasm] <-> D-glucarate(2-) [cytosol] + H+ [cytosol]. glucarate transport in via proton symport, periplasmatic, no gene assigned.
- D-glucuronate [extracellular space] <-> D-glucuronate [periplasm]. D-glucuronate diffusion extracellular to periplasm, no gene assigned.
- D-glucuronate [periplasm] + H+ [periplasm] <-> D-glucuronate [cytosol] + H+ [cytosol]. glucuronate transport in via proton symport, periplasmatic, no gene assigned.
- D-glucose [extracellular space] <-> D-glucose [periplasm]. D-glucose diffusion extracellular to periplasm, no gene assigned.
- ATP [cytosol] + D-glucose [periplasm] + H2O [cytosol] -> ADP [cytosol] + D-glucose [cytosol] + H+ [cytosol] + phosphate [cytosol]. D-glucose transport via ABC system, periplasmatic (EC 3.6.3.17), no gene assigned.
- D-glucose [periplasm] + Phosphoenolpyruvate [cytosol] -> D-Glucose 6-phosphate [cytosol] + Pyruvate [cytosol]. D-glucose transport via PEP:Pyr PTS, periplasmatic, no gene assigned.
- D-glucose [periplasm] + H+ [periplasm] -> D-glucose [cytosol] + H+ [cytosol]. D-glucose transport in via proton symport, periplasmatic, no gene assigned.
- L-glutamine [extracellular space] <-> L-glutamine [periplasm]. L-glutamine diffusion extracellular to periplasm, no gene assigned.
- ATP [cytosol] + L-glutamine [periplasm] + H2O [cytosol] -> ADP [cytosol] + L-glutamine [cytosol] + H+ [cytosol] + phosphate [cytosol]. L-glutamine transport via ABC system, periplasmatic (EC 3.6.3.21), no gene assigned.
- L-glutamate [extracellular space] <-> L-glutamate [periplasm]. L-glutamate diffusion extracellular to periplasm, no gene assigned.
- ATP [cytosol] + L-glutamate [periplasm] + H2O [cytosol] -> ADP [cytosol] + L-glutamate [cytosol] + H+ [cytosol] + phosphate [cytosol]. L-glutamate transport via ABC system, periplasmatic (EC 3.6.3.21), no gene assigned.
- L-glutamate [periplasm] + H+ [periplasm] <-> L-glutamate [cytosol] + H+ [cytosol]. L-glutamate transport via proton symport, reversible, periplasmatic, no gene assigned.
- Glycyl-L-asparagine [extracellular space] <-> Glycyl-L-asparagine [periplasm]. Glycyl-L-asparagine diffusion extracellular to periplasm, no gene assigned.
- ATP [cytosol] + Glycyl-L-asparagine [periplasm] + H2O [cytosol] -> ADP [cytosol] + Glycyl-L-asparagine [cytosol] + H+ [cytosol] + phosphate [cytosol]. Glycyl-L-asparagine transport via ABC system, periplasmatic, no gene assigned.
- Glycyl-L-aspartate [extracellular space] <-> Glycyl-L-aspartate [periplasm]. Glycyl-L-aspartate diffusion extracellular to periplasm, no gene assigned.
- ATP [cytosol] + Glycyl-L-aspartate [periplasm] + H2O [cytosol] -> ADP [cytosol] + Glycyl-L-aspartate [cytosol] + H+ [cytosol] + phosphate [cytosol]. Glycyl-L-aspartate transport via ABC system, periplasmatic, no gene assigned.
- glycine betaine [extracellular space] <-> glycine betaine [periplasm]. glycine betaine diffusion extracellular to periplasm, no gene assigned.
- ATP [cytosol] + glycine betaine [periplasm] + H2O [cytosol] -> ADP [cytosol] + glycine betaine [cytosol] + H+ [cytosol] + phosphate [cytosol]. Glycine betaine transport via ABC system, periplasmatic, no gene assigned.
- Glycerol 3-phosphate [extracellular space] <-> Glycerol 3-phosphate [periplasm]. Glycerol 3-phosphate diffusion extracellular to periplasm, no gene assigned.
- ATP [cytosol] + Glycerol 3-phosphate [periplasm] + H2O [cytosol] -> ADP [cytosol] + Glycerol 3-phosphate [cytosol] + H+ [cytosol] + phosphate [cytosol]. sn-Glycerol 3-phosphate transport via ABC system, periplasmatic (EC 3.6.3.20), no gene assigned.
- Gly-Cys [extracellular space] <-> Gly-Cys [periplasm]. Gly-Cys diffusion extracellular to periplasm, no gene assigned.
- ATP [cytosol] + Gly-Cys [periplasm] + H2O [cytosol] -> ADP [cytosol] + Gly-Cys [cytosol] + H+ [cytosol] + phosphate [cytosol]. Gly-Cys ABC transporter, periplasmatic, no gene assigned.
- Glycerol [extracellular space] <-> Glycerol [periplasm]. Glycerol diffusion extracellular to periplasm, no gene assigned.
- Glycerol [cytosol] <-> Glycerol [periplasm]. Glycerol Transport via Channel, periplasmatic, no gene assigned.
- Glycyl-L-glutamine [extracellular space] <-> Glycyl-L-glutamine [periplasm]. Glycyl-L-glutamine diffusion extracellular to periplasm, no gene assigned.
- ATP [cytosol] + Glycyl-L-glutamine [periplasm] + H2O [cytosol] -> ADP [cytosol] + Glycyl-L-glutamine [cytosol] + H+ [cytosol] + phosphate [cytosol]. Glycyl-L-glutamine transport via ABC system, periplasmatic, no gene assigned.
- Glycyl-L-glutamate [extracellular space] <-> Glycyl-L-glutamate [periplasm]. Glycyl-L-glutamate diffusion extracellular to periplasm, no gene assigned.
- ATP [cytosol] + Glycyl-L-glutamate [periplasm] + H2O [cytosol] -> ADP [cytosol] + Glycyl-L-glutamate [cytosol] + H+ [cytosol] + phosphate [cytosol]. Glycyl-L-glutamate transport via ABC system, periplasmatic, no gene assigned.
- Glycylleucine [extracellular space] <-> Glycylleucine [periplasm]. Glycylleucine diffusion extracellular to periplasm, no gene assigned.
- Glycylleucine [periplasm] + H+ [periplasm] -> Glycylleucine [cytosol] + H+ [cytosol]. Transport of Glycylleucine by the Apical Pept1 Amino Acid Transporters, periplasmatic, no gene assigned.
- Glycyl-L-methionine [extracellular space] <-> Glycyl-L-methionine [periplasm]. Glycyl-L-methionine diffusion extracellular to periplasm, no gene assigned.
- ATP [cytosol] + Glycyl-L-methionine [periplasm] + H2O [cytosol] -> ADP [cytosol] + Glycyl-L-methionine [cytosol] + H+ [cytosol] + phosphate [cytosol]. Glycyl-L-methionine transport via ABC system, periplasmatic, no gene assigned.
- Glycylphenylalanine [extracellular space] <-> Glycylphenylalanine [periplasm]. Glycylphenylalanine diffusion extracellular to periplasm, no gene assigned.
- ATP [cytosol] + Glycylphenylalanine [periplasm] + H2O [cytosol] -> ADP [cytosol] + Glycylphenylalanine [cytosol] + H+ [cytosol] + phosphate [cytosol]. Glycyl-L-phenylalanine transport via ABC system, periplasmatic, no gene assigned.
- Glycylproline [extracellular space] <-> Glycylproline [periplasm]. Glycylproline diffusion extracellular to periplasm, no gene assigned.